EMBL GEMs Idiomarina woesei DSM 27808: Pentose phosphate pathway
Organism: Idiomarina woesei DSM 27808
7 reactions and 5 genes.
The model file names no subsystems; reactions are grouped by the subsystem or pathway that their identifiers have in BiGG, VMH, KEGG or MetaCyc, so a group may be only a fragment of its pathway.

1. Glucose 6 phosphate isomerase (G6PI), EC 5.3.1.9
   D-Glucose 6-phosphate <-> Beta D glucose 6 phosphate  (cytosol)
   Genes: WP_055439158.1

2. Ribose-5-phosphate isomerase (RPI), EC 5.3.1.6
   Alpha-D-Ribose 5-phosphate <-> D-Ribulose 5-phosphate  (cytosol)
   Genes: WP_055439583.1

3. Ribulose 5-phosphate 3-epimerase (RPE), EC 5.1.3.1
   D-Ribulose 5-phosphate <-> D-Xylulose 5-phosphate  (cytosol)
   Genes: WP_055439133.1

4. Transketolase (TKT1), EC 2.2.1.1
   Alpha-D-Ribose 5-phosphate + D-Xylulose 5-phosphate <-> Glyceraldehyde 3-phosphate + Sedoheptulose 7-phosphate  (cytosol)
   Genes: WP_055439636.1

5. Transketolase (TKT2), EC 2.2.1.1
   D-Erythrose 4-phosphate + D-Xylulose 5-phosphate <-> D-Fructose 6-phosphate + Glyceraldehyde 3-phosphate  (cytosol)
   Genes: WP_055439636.1

6. Phosphofructokinase (s7p) (PFK_3), EC 2.7.1.11
   ATP + Sedoheptulose 7-phosphate -> ADP + H+ + Sedoheptulose 1,7-bisphosphate  (cytosol)
   Genes: WP_055439858.1

7. Sedoheptulose-bisphosphatase (SBP), EC 3.1.3.37
   H2O + Sedoheptulose 1,7-bisphosphate -> Phosphate + Sedoheptulose 7-phosphate  (cytosol)